Cysteine Metabolism in Thioalkalivibrio halophilus HL17
Subsystem of EMBL GEMs Thioalkalivibrio halophilus HL17, a genome-scale metabolic model of Thioalkalivibrio halophilus HL17. It holds 12 reactions and 14 genes.
The model file names no subsystems; reactions are grouped by the subsystem or pathway that their identifiers have in BiGG, VMH, KEGG or MetaCyc, so a group may be only a fragment of its pathway.

reaction | equation | compartment | EC | gene rule | PMID
AMPTASECG: Alanyl aminopeptidase (cys-gly) | Cys-Gly + H2O → L-Cysteine + Glycine | cytosol | 3.4.13.18 | WP_077243692.1 or WP_077243780.1 or WP_077243910.1 or WP_077244681.1 | -
CYSDS: Cysteine Desulfhydrase | L-Cysteine + H2O → Hydrogen sulfide + Ammonium + Pyruvate | cytosol | 4.4.1.8 | WP_077244503.1 | -
CYSS: Cysteine synthase | O-Acetyl-L-serine + Hydrogen sulfide → Acetate + L-Cysteine + H+ | cytosol | 2.5.1.65 | WP_024328954.1 | -
CYSDSF: Cysteine desulfurase | L-Cysteine → L-Alanine + Sulfur | cytosol | - | WP_077243910.1 | -
SADT2: Sulfate adenyltransferase | ATP + GTP + H2O + Sulfate → Adenosine 5'-phosphosulfate + GDP + Phosphate + Diphosphate | cytosol | 2.7.7.4 | WP_077244962.1 | -
ADSK: Adenylyl-sulfate kinase | Adenosine 5'-phosphosulfate + ATP → ADP + H+ + 3'-Phosphoadenylyl sulfate | cytosol | 2.7.1.25 | WP_077244012.1 | -
PAPSR: Phosphoadenylyl-sulfate reductase (thioredoxin) | 3'-Phosphoadenylyl sulfate + Reduced thioredoxin → 2 H+ + Adenosine 3',5'-bisphosphate + Sulfite + Oxidized thioredoxin | cytosol | 1.8.4.8 | WP_018947144.1 or WP_077244924.1 | -
BPNT: 3',5'-bisphosphate nucleotidase | H2O + Adenosine 3',5'-bisphosphate → AMP + Phosphate | cytosol | 3.1.3.7 | WP_024329636.1 | -
PAPSR2: Phosphoadenylyl-sulfate reductase (glutaredoxin) | Glutaredoxin (reduced) + 3'-Phosphoadenylyl sulfate → Glutaredoxin (oxidized) + 2 H+ + Adenosine 3',5'-bisphosphate + Sulfite | cytosol | 1.8.4.8 | WP_018935295.1 or WP_077244468.1 | -
SERAT: Serine O-acetyltransferase | Acetyl-CoA + L-Serine ⇌ O-Acetyl-L-serine + Coenzyme A | cytosol | 2.3.1.30 | WP_024329471.1 | -
SLCYSS: O-acetyl-L-serine sulfhydrylase | O-Acetyl-L-serine + Thiosulfate → Acetate + S-Sulfo-L-cysteine | cytosol | 2.5.1.47 | WP_024328954.1 | -
SCYSSL: S-sulfo-L-cysteine sulfite lyase | 2 Reduced glutathione + S-Sulfo-L-cysteine → L-Cysteine + Oxidized glutathione + H+ + Sulfite | cytosol | - | - | -

Genes: WP_077244012.1, WP_077243692.1, WP_077243780.1, WP_077243910.1, WP_077244681.1, WP_024329636.1, WP_077244503.1, WP_024328954.1, WP_018947144.1, WP_077244924.1, WP_018935295.1, WP_077244468.1, WP_077244962.1, WP_024329471.1